Organism: Ricinus communis
Source: PlantRegMap
Method: promoter scan with the factor's binding motif, no further support

Genes with the motif in their promoter (508):
27386.t000010 27389.t000001 27446.t000022 27446.t000026 27490.t000002 27496.t000003 27524.t000011 27533.t000003 27538.t000011 27578.t000001 27613.t000024 27660.t000003 27666.t000001 27717.t000004 27758.t000011 27766.t000003 27798.t000023 27810.t000006 27810.t000028 27837.t000011 27847.t000001 27866.t000007 27866.t000013 27887.t000001 27894.t000029
27914.t000017 27930.t000003 27942.t000004 27956.t000017 27985.t000005 28049.t000005 28124.t000013 28179.t000021 28180.t000019 28192.t000003 28192.t000004 28193.t000013 28320.t000010 28320.t000065 28320.t000066 28324.t000013 28327.t000009 28345.t000005 28401.t000003 28452.t000002 28455.t000019 28540.t000002 28611.t000004 28649.t000006 28657.t000004
28806.t000005 28830.t000007 28883.t000025 28883.t000029 29093.t000001 29237.t000001 29344.t000001 29382.t000003 29428.t000007 29428.t000011 29506.t000002 29577.t000018 29578.t000002 29582.t000009 29585.t000023 29586.t000004 29596.t000009 29597.t000009 29601.t000003 29601.t000022 29602.t000001 29607.t000003 29610.t000015 29613.t000013 29618.t000001
29625.t000004 29628.t000023 29629.t000078 29629.t000082 29629.t000089 29630.t000048 29632.t000003 29634.t000055 29634.t000069 29636.t000016 29637.t000004 29637.t000039 29638.t000023 29640.t000005 29640.t000022 29641.t000017 29643.t000001 29644.t000003 29644.t000010 29646.t000002 29646.t000046 29647.t000033 29647.t000091 29648.t000020 29648.t000094
29656.t000021 29657.t000004 29666.t000003 29666.t000014 29669.t000012 29669.t000014 29669.t000043 29670.t000004 29676.t000012 29676.t000027 29676.t000059 29676.t000078 29682.t000018 29682.t000032 29686.t000023 29690.t000006 29693.t000021 29693.t000108 29693.t000132 29701.t000022 29703.t000054 29705.t000003 29705.t000004 29706.t000062 29706.t000084
29709.t000056 29711.t000005 29719.t000016 29720.t000003 29724.t000028 29726.t000025 29726.t000031 29726.t000099 29726.t000146 29726.t000156 29726.t000172 29726.t000195 29729.t000032 29729.t000101 29729.t000107 29733.t000028 29736.t000007 29736.t000020 29736.t000081 29737.t000024 29738.t000039 29738.t000043 29739.t000055 29739.t000075 29739.t000080
29739.t000165 29740.t000017 29742.t000034 29745.t000014 29747.t000043 29747.t000046 29751.t000101 29756.t000010 29756.t000023 29758.t000011 29761.t000004 29762.t000017 29762.t000028 29763.t000005 29773.t000001 29780.t000028 29780.t000046 29780.t000060 29780.t000063 29780.t000074 29781.t000001 29784.t000011 29785.t000046 29790.t000011 29790.t000014
29792.t000002 29794.t000007 29794.t000040 29794.t000050 29797.t000020 29801.t000075 29801.t000122 29801.t000163 29804.t000051 29805.t000059 29806.t000012 29806.t000037 29814.t000025 29814.t000026 29820.t000027 29820.t000034 29820.t000035 29822.t000042 29822.t000075 29823.t000012 29827.t000045 29827.t000077 29835.t000022 29835.t000025 29839.t000001
29839.t000005 29840.t000025 29840.t000028 29841.t000041 29841.t000060 29841.t000077 29841.t000106 29841.t000108 29841.t000153 29841.t000154 29842.t000010 29842.t000011 29842.t000066 29842.t000079 29842.t000083 29842.t000143 29842.t000168 29844.t000042 29844.t000078 29848.t000144 29848.t000203 29851.t000047 29851.t000114 29851.t000115 29851.t000149
29851.t000150 29852.t000013 29852.t000032 29854.t000039 29863.t000041 29863.t000046 29864.t000050 29868.t000001 29869.t000006 29869.t000033 29877.t000004 29881.t000004 29881.t000005 29883.t000042 29888.t000017 29889.t000040 29889.t000043 29889.t000066 29889.t000067 29889.t000085 29889.t000181 29895.t000009 29900.t000004 29900.t000040 29904.t000057
29904.t000059 29904.t000079 29904.t000096 29904.t000105 29904.t000129 29907.t000032 29908.t000043 29908.t000083 29908.t000086 29908.t000218 29908.t000321 29910.t000018 29912.t000018 29912.t000033 29912.t000036 29912.t000040 29912.t000222 29912.t000313 29915.t000014 29915.t000022 29915.t000023 29929.t000008 29929.t000085 29929.t000114 29929.t000157
29929.t000177 29929.t000191 29929.t000236 29931.t000007 29933.t000031 29933.t000085 29938.t000029 29943.t000011 29953.t000007 29953.t000016 29957.t000017 29964.t000005 29964.t000006 29966.t000012 29968.t000029 29970.t000026 29973.t000025 29981.t000011 29983.t000070 29983.t000095 29983.t000120 29989.t000025 29992.t000009 30000.t000001 30000.t000015
30003.t000023 30005.t000071 30008.t000039 30009.t000007 30010.t000001 30010.t000015 30015.t000011 30024.t000005 30024.t000049 30026.t000031 30026.t000051 30026.t000056 30029.t000001 30042.t000013 30055.t000015 30055.t000059 30055.t000080 30056.t000005 30063.t000035 30064.t000005 30066.t000022 30066.t000044 30068.t000017 30072.t000028 30072.t000029
30072.t000040 30073.t000049 30073.t000061 30073.t000109 30075.t000021 30075.t000022 30075.t000042 30076.t000020 30076.t000136 30076.t000183 30076.t000253 30076.t000268 30078.t000046 30078.t000071 30078.t000078 30089.t000035 30098.t000031 30099.t000014 30099.t000015 30099.t000048 30114.t000024 30116.t000016 30122.t000009 30128.t000027 30128.t000078
30128.t000079 30128.t000130 30128.t000174 30128.t000228 30128.t000266 30128.t000338 30128.t000354 30128.t000387 30128.t000391 30128.t000428 30128.t000438 30128.t000460 30128.t000482 30128.t000483 30128.t000506 30131.t000029 30131.t000095 30131.t000174 30131.t000225 30131.t000249 30131.t000411 30131.t000418 30136.t000002 30138.t000012 30138.t000017
30138.t000080 30138.t000081 30138.t000238 30138.t000241 30138.t000243 30143.t000033 30146.t000021 30147.t000032 30147.t000076 30147.t000087 30147.t000090 30147.t000228 30147.t000234 30147.t000258 30147.t000328 30147.t000346 30147.t000405 30147.t000412 30147.t000453 30147.t000461 30147.t000522 30147.t000740 30147.t000752 30147.t000770 30147.t000796
30147.t000806 30148.t000004 30148.t000046 30152.t000026 30155.t000023 30162.t000001 30162.t000012 30168.t000003 30169.t000004 30169.t000028 30169.t000240 30169.t000331 30169.t000332 30169.t000335 30169.t000351 30169.t000417 30170.t000105 30170.t000156 30170.t000166 30170.t000206 30170.t000207 30170.t000274 30170.t000332 30170.t000335 30170.t000394
30170.t000460 30170.t000482 30170.t000534 30170.t000594 30170.t000639 30170.t000666 30170.t000691 30170.t000732 30171.t000017 30174.t000042 30174.t000217 30174.t000252 30174.t000256 30174.t000318 30174.t000455 30178.t000005 30179.t000018 30183.t000024 30183.t000028 30185.t000029 30189.t000025 30190.t000017 30190.t000089 30190.t000186 30190.t000210
30190.t000216 30190.t000264 30190.t000267 30190.t000348 30190.t000372 30190.t000378 30190.t000463 30190.t000465 30192.t000003 30198.t000018 30199.t000014 30204.t000017 30204.t000052 30221.t000047 30225.t000012 30225.t000014 30226.t000067 30869.t000002 31102.t000001 31112.t000001 31181.t000001 31181.t000002 31218.t000001 31309.t000001 31465.t000001
32226.t000002 32358.t000001 32414.t000001 32756.t000002 32901.t000001 33092.t000003 33385.t000001 33828.t000002 34418.t000001 34418.t000002 34613.t000001 34613.t000002 34613.t000003 35473.t000002 35849.t000001 35956.t000001 38489.t000001 38781.t000001 39796.t000001 39835.t000002 39948.t000001 40653.t000001 41833.t000002 43280.t000002 43540.t000003
46825.t000001 48288.t000001 49756.t000001 49854.t000001 50953.t000002 53927.t000001 56151.t000001 56883.t000001

Regulon: 30174.t000398 targets
